Organism: Nitrosococcus oceani ATCC 19707. Proteins placed by automatic annotation (unreviewed entries).

Sub-pathway: L-ornithine and urea from L-arginine
Step 1 of 1: arginase (EC 3.5.3.1). Genes: Noc_1712 (Q3JAG2)
  L-arginine + H2O = urea + L-ornithine [RHEA:20569]

Pathway: urea cycle (nitrogen metabolism) in Nitrosococcus oceani ATCC 19707.
